A KEGG organism pathway
Organism: Nguyenibacter sp. L1 (Prokaryotes > Bacteria > Alphaproteobacteria > Nguyenibacter)
Projected from a reference pathway through KEGG orthologs, so not all of it need apply to this organism.

Reactions
* 2-Hydroxy-2,4-pentadienoate => 4-Hydroxy-2-oxopentanoate. 2-Hydroxy-2,4-pentadienoate + H2O <=> 4-Hydroxy-2-oxopentanoate (R02601, EC 4.2.1.80). Catalysed by 2-keto-4-pentenoate hydratase: QN315_11275.
* 2-Hydroxymuconate <=> gamma-Oxalocrotonate (R03966, EC 5.3.2.6). Catalysed by 4-oxalocrotonate tautomerase: QN315_07210.

Name of this pathway: Dioxin degradation - Nguyenibacter sp. L1
KEGG pathway ngu00621
Class: Metabolism > Xenobiotics biodegradation and metabolism
